One subsystem of AGORA2 Ruminococcus bicirculans 80 3, a genome-scale metabolic model of Ruminococcus bicirculans 80 3, version 2.01: 3 reactions and 2 genes.

- Nicotinamide adenine dinucleotide + Prephenate => 3-(4-hydroxyphenyl)pyruvate + Carbon dioxide + Nicotinamide adenine dinucleotide - reduced in the cytosol. prephenate dehydrogenase (EC 1.3.1.12), encoded by 1160721.6.peg.1359. MetaNetX MNXR4402.
- 2-Oxoglutarate + L-tyrosine <=> 3-(4-hydroxyphenyl)pyruvate + L-glutamate in the cytosol. Tyrosine Transaminase (EC 2.6.1.1, 2.6.1.5, 2.6.1.57, 2.6.1.9), encoded by 1160721.6.peg.24 and unknown gene. KEGG R00734; MetaNetX MNXR105000.
- Nicotinamide adenine dinucleotide phosphate + Prephenate => 3-(4-hydroxyphenyl)pyruvate + Carbon dioxide + Nicotinamide adenine dinucleotide phosphate - reduced in the cytosol. PrephenateNADP+ oxidoreductase(decarboxylating) (EC 1.3.1.13), encoded by 1160721.6.peg.1359. MetaNetX MNXR4403.

Genes: 1160721.6.peg.1359, 1160721.6.peg.24

Subsystem: Tyrosine metabolism